Organism: Torulaspora delbrueckii. Proteins placed by automatic annotation (unreviewed entries).

Other members. Genes: TDEL0D03740 (TDEL_0D03740, G8ZTL4)

Pathway: selenocysteinyl-tRNA(Sec) biosynthesis (aminoacyl-trna biosynthesis) in Torulaspora delbrueckii.
